Benzoate degradation - Leuconostoc suionicum
KEGG pathway lsu00362
Organism: Leuconostoc suionicum (Prokaryotes > Bacteria > Bacilli > Leuconostoc)
Genes are placed on KEGG's reference pathway by orthology. The organism may not use every step.
Class: Metabolism > Xenobiotics biodegradation and metabolism

Reactions:
  2-Hydroxymuconate <=> gamma-Oxalocrotonate (R03966, EC 5.3.2.6). Catalysed by 4-oxalocrotonate tautomerase: A6B45_03110.
  Acetoacetyl-CoA => Acetyl-CoA. 2 Acetyl-CoA <=> CoA + Acetoacetyl-CoA (R00238, EC 2.3.1.9). Catalysed by acetyl-CoA C-acetyltransferase: A6B45_03835.
